Endocrine and other factor-regulated calcium reabsorption - Hyaena hyaena (striped hyena)
KEGG pathway hhv04961
Organism: Hyaena hyaena (striped hyena) (Eukaryotes > Animals > Mammals > Carnivora)
Derived from the reference map by orthology, which does not show that the pathway is active here.
Class: Organismal Systems > Excretory system

Interactions and regulation (reference wiring, genes placed by orthology)
  Key: -> activation, -| inhibition, => induced expression, =| repressed expression, --- binding, -+- dissociation, ..> indirect effect, -/- lost interaction, ... state change.
  PTH -> PTH1R
  PTH1R -> GNAS/120234860 [GNAS]
  GNAS/120234860 [GNAS] -> ADCY6/ADCY9
  ADCY6/ADCY9 -> 3',5'-Cyclic AMP
  3',5'-Cyclic AMP -> PRKACB/PRKACA
  PRKACB/PRKACA -> TRPV5 (phosphorylation)
  Calcitriol --- VDR
  VDR => TRPV5; CALB1; SLC8A3/SLC8A2/120224258 [SLC8A]
  Estradiol-17beta --- 120222308 [ESR1]/120237592 [ESR1]
  120222308 [ESR1]/120237592 [ESR1] => TRPV5; CALB1; ATP2B3 group (ATP2B3, ATP2B4, ATP2B2, ATP2B1); SLC8A3/SLC8A2/120224258 [SLC8A]
  RAB11A --- TRPV5
  TRPV5 --- RAB11A
  KL -> ATP1A1 group (ATP1A1, ATP1A4, ATP1A2, ATP1A3, ATP1B4, ATP1B2, ATP1B1, ATP1B3, FXYD2)
  ATP1A1 group -> SLC8A3/SLC8A2/120224258 [SLC8A] (indirect effect)
  KLK1/120241686 [KLK1_2] -> BDKRB2
  BDKRB2 -> 120238451 [GNAQ]
  120238451 [GNAQ] -> PLCB1 group (PLCB1, PLCB4, PLCB2, PLCB3)
  PLCB1 group -> Diacylglycerol
  Diacylglycerol -> PRKCA/PRKCB/PRKCG
  PRKCA/PRKCB/PRKCG -> TRPV5 (phosphorylation)
  KL -> TRPV5
  Calcium cation --- CALB1
  Calcium cation -+- CALB1

Genes
  120241686: kallikrein-1-like [K01325; EC 3.4.21.35]
  KLK1 (120244551): kallikrein-1 [K01325; EC 3.4.21.35]
  120223949: dynamin-3 [K01528; EC 3.6.5.5]
  DNM1 (120230108): dynamin-1 isoform X1 [K01528; EC 3.6.5.5]
  FXYD2 (120230036): sodium/potassium-transporting ATPase subunit gamma [K01538]
  ATP1A1 (120238762): sodium/potassium-transporting ATPase subunit alpha-1 [K01539; EC 7.2.2.13]
  ATP1A4 (120241370): sodium/potassium-transporting ATPase subunit alpha-4 isoform X1 [K01539; EC 7.2.2.13]
  ATP1A2 (120241371): sodium/potassium-transporting ATPase subunit alpha-2 [K01539; EC 7.2.2.13]
  ATP1A3 (120243678): sodium/potassium-transporting ATPase subunit alpha-3 [K01539; EC 7.2.2.13]
  ATP1B4 (120223385): protein ATP1B4 isoform X1 [K01540]
  ATP1B2 (120231353): sodium/potassium-transporting ATPase subunit beta-2 [K01540]
  ATP1B1 (120238233): sodium/potassium-transporting ATPase subunit beta-1 [K01540]
  ATP1B3 (120242657): sodium/potassium-transporting ATPase subunit beta-3 [K01540]
  PRKCA (120234190): protein kinase C alpha type [K02677; EC 2.7.11.13]
  BDKRB2 (120223849): B2 bradykinin receptor [K03916]
  PRKACB (120241649): cAMP-dependent protein kinase catalytic subunit beta isoform X1 [K04345; EC 2.7.11.11]
  PRKACA (120245321): cAMP-dependent protein kinase catalytic subunit alpha isoform X1 [K04345; EC 2.7.11.11]
  PTH1R (120229300): parathyroid hormone/parathyroid hormone-related peptide receptor [K04585]
  GNAS (120234858): guanine nucleotide-binding protein G(s) subunit alpha isoforms XLas isoform X1 [K04632]
  120234860: neuroendocrine secretory protein 55 [K04632]
  120238451: guanine nucleotide-binding protein G(q) subunit alpha [K04634]
  CLTA (120233503): clathrin light chain A isoform X1 [K04644]
  CLTB (120236787): clathrin light chain B isoform X1 [K04645]
  CLTCL1 (120238835): clathrin heavy chain 2 [K04646]
  CLTC (120241917): clathrin heavy chain 1 isoform X1 [K04646]
  TRPV5 (120238978): transient receptor potential cation channel subfamily V member 5 [K04974]
  PTH (120237536): parathyroid hormone [K05261]
  120224258: sodium/calcium exchanger 1 isoform X1 [K05849]
  SLC8A3 (120225146): sodium/calcium exchanger 3 isoform X1 [K05849]
  SLC8A2 (120239931): sodium/calcium exchanger 2 [K05849]
  ATP2B3 (120221711): plasma membrane calcium-transporting ATPase 3 isoform X1 [K05850; EC 7.2.2.10]
  ATP2B4 (120228891): plasma membrane calcium-transporting ATPase 4 isoform X1 [K05850; EC 7.2.2.10]
  ATP2B2 (120231315): plasma membrane calcium-transporting ATPase 2 isoform X1 [K05850; EC 7.2.2.10]
  ATP2B1 (120237072): plasma membrane calcium-transporting ATPase 1 [K05850; EC 7.2.2.10]
  PLCB1 (120226357): 1-phosphatidylinositol 4,5-bisphosphate phosphodiesterase beta-1 [K05858; EC 3.1.4.11]
  PLCB4 (120226638): 1-phosphatidylinositol 4,5-bisphosphate phosphodiesterase beta-4 isoform X1 [K05858; EC 3.1.4.11]
  PLCB2 (120232253): 1-phosphatidylinositol 4,5-bisphosphate phosphodiesterase beta-2 [K05858; EC 3.1.4.11]
  PLCB3 (120240178): 1-phosphatidylinositol 4,5-bisphosphate phosphodiesterase beta-3 [K05858; EC 3.1.4.11]
  RAB11A (120221333): ras-related protein Rab-11A [K07904]
  ADCY6 (120223032): adenylate cyclase type 6 isoform X1 [K08046; EC 4.6.1.1]
  ADCY9 (120236476): adenylate cyclase type 9 [K08049; EC 4.6.1.1]
  VDR (120239043): vitamin D3 receptor [K08539]
  120222308: estrogen receptor [K08550]
  120237592: estrogen receptor-like [K08550]
  AP2A2 (120223407): AP-2 complex subunit alpha-2 isoform X1 [K11824]
  AP2A1 (120243961): AP-2 complex subunit alpha-1 isoform X1 [K11824]
  120219720: AP-2 complex subunit beta-1 [K11825]
  AP2B1 (120224387): AP-2 complex subunit beta isoform X1 [K11825]
  AP2M1 (120238096): AP-2 complex subunit mu isoform X1 [K11826]
  AP2S1 (120243829): AP-2 complex subunit sigma [K11827]
  KL (120236810): klotho [K14756; EC 3.2.1.31]
  CALB1 (120237329): calbindin [K14757]
  PRKCB (120233260): protein kinase C beta type isoform X1 [K19662; EC 2.7.11.13]
  PRKCG (120239766): protein kinase C gamma type [K19663; EC 2.7.11.13]
  DNM2 (120244419): dynamin-2 isoform X1 [K23484; EC 3.6.5.5]
